A KEGG organism pathway
Organism: Sphingomonas alpina (Prokaryotes > Bacteria > Alphaproteobacteria > Sphingomonas)
Derived from the reference map by orthology, which does not show that the pathway is active here.

[Reaction sequence 1]
Step 1: Pyruvate + Thiamin diphosphate => 2-(alpha-Hydroxyethyl)thiamine diphosphate. Pyruvate + Thiamin diphosphate <=> 2-(alpha-Hydroxyethyl)thiamine diphosphate + CO2 (R00014, EC 1.2.4.1). Catalysed by pyruvate dehydrogenase E1 component subunit alpha: pdhA (H3Z74_09585); pyruvate dehydrogenase E1 component subunit beta: H3Z74_09580.
Step 2: 2-(alpha-Hydroxyethyl)thiamine diphosphate + Enzyme N6-(lipoyl)lysine <=> [Dihydrolipoyllysine-residue acetyltransferase] S-acetyldihydrolipoyllysine + Thiamin diphosphate (R03270, EC 1.2.4.1). Catalysed by pyruvate dehydrogenase E1 component subunit alpha: pdhA; pyruvate dehydrogenase E1 component subunit beta: H3Z74_09580.
Step 3: [Dihydrolipoyllysine-residue acetyltransferase] S-acetyldihydrolipoyllysine <=> Acetyl-CoA + Enzyme N6-(dihydrolipoyl)lysine. Acetyl-CoA + Enzyme N6-(dihydrolipoyl)lysine <=> CoA + [Dihydrolipoyllysine-residue acetyltransferase] S-acetyldihydrolipoyllysine (R02569, EC 2.3.1.12). Catalysed by pyruvate dehydrogenase E2 component (dihydrolipoyllysine-residue acetyltransferase): H3Z74_11330.
  Alternative to steps 1-3: Pyruvate => Acetyl-CoA. Pyruvate + CoA + NAD+ <=> Acetyl-CoA + CO2 + NADH + H+ (R00209, EC 1.2.1.104). Catalysed by pyruvate dehydrogenase E1 component subunit alpha: pdhA; pyruvate dehydrogenase E1 component subunit beta: H3Z74_09580; dihydrolipoyl dehydrogenase: lpdA (H3Z74_11315), lpdA (H3Z74_13850); pyruvate dehydrogenase E2 component (dihydrolipoyllysine-residue acetyltransferase): H3Z74_11330. Alternatively: 2 Reduced ferredoxin + Acetyl-CoA + CO2 + 2 H+ <=> 2 Oxidized ferredoxin + Pyruvate + CoA (R01196, EC 1.2.7.11). Catalysed by 2-oxoglutarate/2-oxoacid ferredoxin oxidoreductase subunit alpha: H3Z74_09665; 2-oxoglutarate/2-oxoacid ferredoxin oxidoreductase subunit beta: H3Z74_09660.
Step 4: Enzyme N6-(dihydrolipoyl)lysine <=> Enzyme N6-(lipoyl)lysine. Enzyme N6-(dihydrolipoyl)lysine + NAD+ <=> Enzyme N6-(lipoyl)lysine + NADH + H+ (R07618, EC 1.8.1.4). Catalysed by dihydrolipoyl dehydrogenase: lpdA.

[Reaction sequence 2]
Step 1: Phosphoenolpyruvate + CO2 => Oxaloacetate. Orthophosphate + Oxaloacetate <=> H2O + Phosphoenolpyruvate + CO2 (R00345, EC 4.1.1.31). Catalysed by phosphoenolpyruvate carboxylase: ppc (H3Z74_19960).
Step 2: Oxaloacetate <=> (S)-Malate. (S)-Malate + NAD+ <=> Oxaloacetate + NADH + H+ (R00342, EC 1.1.1.37). Catalysed by malate dehydrogenase: mdh (H3Z74_13875).

[Reaction sequence 3]
Step 1: (S)-Malate <=> Pyruvate + CO2. (S)-Malate + NADP+ <=> Pyruvate + CO2 + NADPH + H+ (R00216, EC 1.1.1.40). Catalysed by malate dehydrogenase (oxaloacetate-decarboxylating)(NADP+): H3Z74_01780.
Step 2: Pyruvate <=> Phosphoenolpyruvate. ATP + Pyruvate + Orthophosphate <=> AMP + Phosphoenolpyruvate + Diphosphate (R00206, EC 2.7.9.1). Catalysed by pyruvate, orthophosphate dikinase: H3Z74_14565.

[Further reactions]
  Acetyl phosphate <=> Acetate. ATP + Acetate <=> ADP + Acetyl phosphate (R00315, EC 2.7.2.1). Catalysed by acetate kinase: H3Z74_05160.
  Phosphoenolpyruvate => Pyruvate. ATP + Pyruvate <=> ADP + Phosphoenolpyruvate (R00200, EC 2.7.1.40). Catalysed by pyruvate kinase: pyk (H3Z74_22765).
  Acetyl phosphate => Acetate. Acetyl phosphate + H2O <=> Acetate + Orthophosphate (R00317, EC 3.6.1.7). Catalysed by acylphosphatase: H3Z74_09370.
  Acetate <=> Acetyl adenylate. ATP + Acetate <=> Diphosphate + Acetyl adenylate (R00316, EC 6.2.1.1). Catalysed by acetyl-CoA synthetase: acs (H3Z74_14115).
  Acetyl adenylate <=> Acetyl-CoA. Acetyl adenylate + CoA <=> AMP + Acetyl-CoA (R00236, EC 6.2.1.1). Catalysed by acetyl-CoA synthetase: acs.
  Acetyl-CoA => Acetoacetyl-CoA. 2 Acetyl-CoA <=> CoA + Acetoacetyl-CoA (R00238, EC 2.3.1.9). Catalysed by acetyl-CoA C-acetyltransferase: H3Z74_06040, H3Z74_06265, H3Z74_06700, H3Z74_06735, H3Z74_10260, H3Z74_13660.
  Acetyl-CoA => (S)-Malate. (S)-Malate + CoA <=> Acetyl-CoA + H2O + Glyoxylate (R00472, EC 2.3.3.9). Catalysed by malate synthase: H3Z74_06110.
  Acetyl-CoA => Malonyl-CoA. ATP + Acetyl-CoA + HCO3- <=> ADP + Orthophosphate + Malonyl-CoA (R00742, EC 6.4.1.2). Catalysed by acetyl-CoA carboxylase, biotin carboxylase subunit: accC (H3Z74_03465); acetyl-CoA carboxylase carboxyl transferase subunit alpha: H3Z74_09920; acetyl-CoA carboxylase carboxyl transferase subunit beta: H3Z74_10155; acetyl-CoA carboxylase biotin carboxyl carrier protein: accB (H3Z74_03470).
  Acetyl-CoA => alpha-Isopropylmalate. alpha-Isopropylmalate + CoA <=> Acetyl-CoA + 3-Methyl-2-oxobutanoic acid + H2O (R01213, EC 2.3.3.13). Catalysed by 2-isopropylmalate synthase: leuA (H3Z74_06840).
  Oxaloacetate <=> Phosphoenolpyruvate. ATP + Oxaloacetate <=> ADP + Phosphoenolpyruvate + CO2 (R00341, EC 4.1.1.49). Catalysed by phosphoenolpyruvate carboxykinase (ATP): H3Z74_08860.
  Phosphoenolpyruvate => Pyruvate. Nucleoside triphosphate + Pyruvate <=> NDP + Phosphoenolpyruvate (R02320, EC 2.7.1.40). Catalysed by pyruvate kinase: pyk.
  (S)-Malate <=> Fumarate. (S)-Malate <=> Fumarate + H2O (R01082, EC 4.2.1.2). Catalysed by fumarate hydratase, class I: H3Z74_15060; fumarate hydratase, class II: fumC (H3Z74_01990).
  (S)-Lactate => Pyruvate. (S)-Lactate + 2 Ferricytochrome c <=> Pyruvate + 2 Ferrocytochrome c + 2 H+ (R00196, EC 1.1.2.3). Catalysed by L-lactate dehydrogenase (cytochrome): lldD (H3Z74_19530).
  Acetaldehyde <=> Acetate. Acetaldehyde + NAD+ + H2O <=> Acetate + NADH + H+ (R00710, EC 1.2.1.3). Catalysed by aldehyde dehydrogenase (NAD+): H3Z74_12020.
  Ethanol <=> Acetaldehyde. Ethanol + NAD+ <=> Acetaldehyde + NADH + H+ (R00754, EC 1.1.1.1). Catalysed by S-(hydroxymethyl)glutathione dehydrogenase / alcohol dehydrogenase: H3Z74_06805, H3Z74_10995.
  (R)-S-Lactoylglutathione => (R)-Lactate. (R)-S-Lactoylglutathione + H2O <=> Glutathione + (R)-Lactate (R01736, EC 3.1.2.6). Catalysed by hydroxyacylglutathione hydrolase: gloB (H3Z74_01555), H3Z74_21380.
  (R)-S-Lactoylglutathione <=> Methylglyoxal. (R)-S-Lactoylglutathione <=> Glutathione + Methylglyoxal (R02530, EC 4.4.1.5). Catalysed by lactoylglutathione lyase: H3Z74_01565.

[Compounds on the reference map, across all species]
Pyruvate; Acetyl-CoA; Acetate; Oxaloacetate; Succinate; Formate; Thiamin diphosphate; Phosphoenolpyruvate; Malonyl-CoA; Acetaldehyde; Fumarate; (S)-Malate; (S)-Lactate; Acetyl phosphate; (R)-Lactate; Acetoacetyl-CoA; (S)-Lactaldehyde; Ethanol; Methylglyoxal; (R)-Lactaldehyde; (R)-2-Hydroxybutane-1,2,4-tricarboxylate; (R)-2-Ethylmalate; alpha-Isopropylmalate; Acetylenedicarboxylate; (R)-S-Lactoylglutathione; 2-Hydroxyethylenedicarboxylate; 2-(alpha-Hydroxyethyl)thiamine diphosphate; Acetyl adenylate; 2-Propylmalate; Enzyme N6-(lipoyl)lysine; Enzyme N6-(dihydrolipoyl)lysine; [Dihydrolipoyllysine-residue acetyltransferase] S-acetyldihydrolipoyllysine

Name of this pathway: Pyruvate metabolism - Sphingomonas alpina
KEGG pathway spap00620
Class: Metabolism > Carbohydrate metabolism

[Modules complete in this genome]
  CAM (Crassulacean acid metabolism), dark (M00168)
  Pyruvate oxidation, pyruvate => acetyl-CoA (M00307)
  CAM (Crassulacean acid metabolism), light (M00169)

[Related pathways]
  Glycolysis / Gluconeogenesis; Citrate cycle (TCA cycle); Fatty acid biosynthesis; Alanine, aspartate and glutamate metabolism; Glycine, serine and threonine metabolism; Valine, leucine and isoleucine biosynthesis; Lysine biosynthesis; Glyoxylate and dicarboxylate metabolism; Propanoate metabolism; Butanoate metabolism; Nicotinate and nicotinamide metabolism
